MapMan bin: Protein translocation > chloroplast > thylakoid membrane SRP insertion system > membrane insertase (ALB3/ALB4)
Species: Manihot esculenta
Database: MapMan bin assignment (MapMan store resource 540)
Identifier: 23.1.7.5
Parent bin: Protein translocation > chloroplast > thylakoid membrane SRP insertion system

Genes assigned to this bin (4):
LOC110630387 LOC110613605 manes.11g131900 LOC110627927
